icosapentaenoate biosynthesis V (8-desaturase, lower eukaryotes) in Schizocladia ischiensis
Subsystem of phaeogem Schizocladia ischiensis, a genome-scale metabolic model of Schizocladia ischiensis. It holds 6 reactions and 18 genes.

reaction | equation | compartment | EC | gene rule | PMID
RXN-13441 | malonyl-CoA + α-linolenoyl-CoA + H+ -> (11Z,14Z,17Z)-3-oxoicosatrienoyl-CoA + CoA + CO2 | cytosol | - | (S_ischiensis_contig8_19608_1) or (S_ischiensis_contig4_11913_1) or (S_ischiensis_contig24_7425_1) or (S_ischiensis_contig14_3241_1) or (S_ischiensis_contig1_892_1) or (S_ischiensis_contig17_4437_1) | -
RXN-12994 | (11Z,14Z,17Z)-3-oxoicosatrienoyl-CoA + NAD(P)H + H+ -> (3R,11Z,14Z,17Z)-3-hydroxyicosatrienoyl-CoA + NAD(P)+ | cytosol | - | (S_ischiensis_contig20_5939_1) or (S_ischiensis_contig8_19629_1) or (S_ischiensis_contig44_13166_1) | -
RXN-13001 | (3R,11Z,14Z,17Z)-3-hydroxyicosatrienoyl-CoA -> (2E,11Z,14Z,17Z)-icosatetraenoyl-CoA + H2O | cytosol | - | (S_ischiensis_contig2_5302_1) or (S_ischiensis_contig33_10322_1) or (S_ischiensis_contig73_18722_1) | -
RXN-12997 | (2E,11Z,14Z,17Z)-icosatetraenoyl-CoA + NADH + H+ -> (11Z,14Z,17Z)-icosatrienoyl-CoA + NAD+ | cytosol | - | (S_ischiensis_contig1_163_1) or (S_ischiensis_contig32_10201_1) | -
RXN-16101 | a [glycerolipid]-(11Z,14Z,17Z)-icosatrienoate + dioxygen + 2 a ferrocytochrome b5 + 2 H+ -> 2 H2O + a [glycerolipid]-(8Z,11Z,14Z,17Z)-icosatetraenoate + 2 a ferricytochrome b5 | cytosol | - | S_ischiensis_contig34_10611_1 | -
RXN-8350: eicosatetraenoate delta5 desaturase | a [glycerolipid]-(8Z,11Z,14Z,17Z)-icosatetraenoate + dioxygen + 2 a ferrocytochrome b5 + 2 H+ -> a [glycerolipid]-(5Z,8Z,11Z,14Z,17Z)-icosapentaenoate + 2 H2O + 2 a ferricytochrome b5 | cytosol | - | (S_ischiensis_contig41_12630_1 and S_ischiensis_contig32_10211_1) or (S_ischiensis_contig29_8715_1) | -

Genes: S_ischiensis_contig20_5939_1, S_ischiensis_contig8_19629_1, S_ischiensis_contig44_13166_1, S_ischiensis_contig1_163_1, S_ischiensis_contig32_10201_1, S_ischiensis_contig2_5302_1, S_ischiensis_contig33_10322_1, S_ischiensis_contig73_18722_1, S_ischiensis_contig8_19608_1, S_ischiensis_contig4_11913_1, S_ischiensis_contig24_7425_1, S_ischiensis_contig14_3241_1, S_ischiensis_contig1_892_1, S_ischiensis_contig17_4437_1, S_ischiensis_contig34_10611_1, S_ischiensis_contig41_12630_1, S_ischiensis_contig32_10211_1, S_ischiensis_contig29_8715_1